One subsystem of AGORA2 Klebsiella pneumoniae ERR2221118, a genome-scale metabolic model of Klebsiella pneumoniae ERR2221118, version 2.01: 30 reactions and 19 genes.
Reactions are grouped by the subsystem they have in other AGORA2 strains.

reaction | equation | compartment | EC | gene rule | PMID
3-deoxy-D-manno-octulosonic-acid 8-phosphate synthease, reversible | D-Arabinose 5-phosphate + Water + Phosphoenolpyruvate <-> 3-Deoxy-D-manno-octulosonate 8-phosphate + hydrogenphosphate | cytoplasm | 2.5.1.55 | ERR2221118.contigs.RAST.CDS.3533 | -
3-deoxy-manno-octulosonate-8-phosphatase | Water + 3-Deoxy-D-manno-octulosonate 8-phosphate -> 3-Deoxy-D-manno-2-octulosonate + hydrogenphosphate | cytoplasm | 3.1.3.45 | ERR2221118.contigs.RAST.CDS.3959 | -
3-deoxy-manno-octulosonate cytidylyltransferase | CTP + 3-Deoxy-D-manno-2-octulosonate -> CMP-3-deoxy-D-manno-octulosonate + Diphosphate | cytoplasm | 2.7.7.38 | ERR2221118.contigs.RAST.CDS.3187 | -
3-deoxy-D-manno-octulosonic acid transferase | CMP-3-deoxy-D-manno-octulosonate + KDO-lipid IV(A) <-> CMP + proton + KDO(2)-lipid IV(A) | cytoplasm | 2.4.99.13 | - | -
Endotoxin Synthesis (lauroyl transferase) | Dodecanoyl-ACP (n-C12:0ACP) + KDO(2)-lipid IV(A) -> acyl carrier protein + KDO(2)-lipid IV(A) with laurate | cytoplasm | 2.3.1.- | ERR2221118.contigs.RAST.CDS.283 or ERR2221118.contigs.RAST.CDS.3711 or ERR2221118.contigs.RAST.CDS.2411 or ERR2221118.contigs.RAST.CDS.4122 | -
Endotoxin Synthesis (myristoyl transferase) | KDO(2)-lipid IV(A) with laurate + Myristoyl-ACP (n-C14:0ACP) -> acyl carrier protein + KDO(2)-lipid (A) | cytoplasm | 2.3.1.- | - | -
heptosyltransferase I (LPS core synthesis) | ADP-L-glycero-D-manno-heptose + KDO(2)-lipid (A) -> ADP + proton + heptosyl-kdo2-lipidA | cytoplasm | 2.4.1.- | ERR2221118.contigs.RAST.CDS.4877 | -
heptosyltransferase II (LPS core synthesis) | ADP-L-glycero-D-manno-heptose + heptosyl-kdo2-lipidA -> ADP + proton + heptosyl-heptosyl-kdo2-lipidA | cytoplasm | 2.4.1.- | ERR2221118.contigs.RAST.CDS.4876 | -
LPS heptose kinase I (LPS core synthesis) | ATP + heptosyl-heptosyl-kdo2-lipidA -> ADP + proton + phospho-heptosyl-heptosyl-kdo2-lipidA | cytoplasm | 2.7.1.166 | - | -
heptosyltransferase III (LPS core synthesis) | ADP-L-glycero-D-manno-heptose + phospho-heptosyl-heptosyl-kdo2-lipidA -> ADP + proton + heptosyl-phospho-heptosyl-heptosyl-kdo2-lipidA | cytoplasm | 2.4.1.- | ERR2221118.contigs.RAST.CDS.4882 | -
LPS heptose kinase II (LPS core synthesis) | ATP + heptosyl-phospho-heptosyl-heptosyl-kdo2-lipidA -> ADP + proton + phospho-heptosyl-phospho-heptosyl-heptosyl-kdo2-lipidA | cytoplasm | 2.7.1.167 | - | -
3-deoxy-D-manno-octulosonic acid transferase III (LPS core biosynthesis) | CMP-3-deoxy-D-manno-octulosonate + phospho-heptosyl-phospho-heptosyl-heptosyl-kdo2-lipidA -> CMP + proton + kdo-phospho-heptosyl-phospho-heptosyl-heptosyl-kdo2-lipidA | cytoplasm | 2.4.99.12 | ERR2221118.contigs.RAST.CDS.4878 | -
rhamnosyltransferase I (LPS core biosynthesis) | dTDP-L-rhamnose + kdo-phospho-heptosyl-phospho-heptosyl-heptosyl-kdo2-lipidA -> dTDP + proton + inner core oligosaccharide lipid A (E coli) | cytoplasm | 2.4.1.- | - | -
glucosyltransferase I (LPS core synthesis) | inner core oligosaccharide lipid A (E coli) + UDPglucose -> glucosyl-inner core oligosaccharide lipid A + proton + UDP | cytoplasm | 2.4.1.- | ERR2221118.contigs.RAST.CDS.4883 | -
galactosyltransferase I (LPS core synthesis) | glucosyl-inner core oligosaccharide lipid A + UDPglucose -> galactosyl-glucosyl-inner core oligosaccharide lipid A + proton + UDP | cytoplasm | 2.4.1.- | - | -
glucosyltransferase II (LPS core synthesis) | galactosyl-glucosyl-inner core oligosaccharide lipid A + UDPglucose -> glucosyl-galactosyl-glucosyl-inner core oligosaccharide lipid A + proton + UDP | cytoplasm | 2.4.1.- | - | -
glucosyltransferase III (LPS core synthesis) | glucosyl-galactosyl-glucosyl-inner core oligosaccharide lipid A + UDPglucose -> glucosyl-glucosyl-galactosyl-glucosyl-inner core oligosaccharide lipid A + proton + UDP | cytoplasm | 2.4.1.- | - | -
heptosyltransferase IV (LPS core synthesis) | ADP-L-glycero-D-manno-heptose + glucosyl-glucosyl-galactosyl-glucosyl-inner core oligosaccharide lipid A -> ADP + core oligosaccharide lipid A + proton | cytoplasm | 2.4.1.56 | - | -
3-deoxy-D-manno-octulosonic acid transferase | CMP-3-deoxy-D-manno-octulosonate + 2,3,23-Tetrakis(beta-hydroxymyristoyl)-D-glucosaminyl-1,6-beta-D-glucosamine 1,4-bisphosphate -> CMP + proton + KDO-lipid IV(A) | cytoplasm | 2.4.99.12 | - | -
sedoheptulose 7-phosphate isomerase (reversible) | Sedoheptulose 7-phosphate <-> D-Glycero-D-manno-heptose 7-phosphate | cytoplasm | 5.3.1.- | - | -
D-glycero-D-manno-heptose 7-phosphate kinase | ATP + D-Glycero-D-manno-heptose 7-phosphate -> ADP + D-Glycero-D-manno-heptose 1,7-bisphosphate + proton | cytoplasm | 2.7.1.167, 2.7.7.70 | - | -
D-glycero-D-manno-heptose 1,7-bisphosphate phosphatase | D-Glycero-D-manno-heptose 1,7-bisphosphate + Water -> D-Glycero-D-manno-heptose 1-phosphate + hydrogenphosphate | cytoplasm | 3.1.3.82, 3.1.3.83 | ERR2221118.contigs.RAST.CDS.5455 | -
D-glycero-D-manno-hepose 1-phosphate adenyltransferase | ATP + D-Glycero-D-manno-heptose 1-phosphate + proton -> ADP-D-glycero-D-manno-heptose + Diphosphate | cytoplasm | 2.7.1.167, 2.7.7.70 | - | -
ADP-D-glycero-D-manno-heptose epimerase | ADP-D-glycero-D-manno-heptose -> ADP-L-glycero-D-manno-heptose | cytoplasm | 5.1.3.20 | ERR2221118.contigs.RAST.CDS.4875 | -
dTDP-4-dehydrorhamnose reductase, reversible | dTDP-4-dehydro-6-deoxy-L-mannose(2-) + proton + Nicotinamide adenine dinucleotide phosphate - reduced <-> dTDP-L-rhamnose + Nicotinamide adenine dinucleotide phosphate | cytoplasm | 1.1.1.133 | - | -
UDP-3-O-acetylglucosamine deacetylase | Water + UDP-3-O-(3-hydroxytetradecanoyl)-N-acetylglucosamine -> Acetate + UDP-3-O-(3-hydroxytetradecanoyl)-D-glucosamine | cytoplasm | 3.5.1.108 | ERR2221118.contigs.RAST.CDS.5422 | -
UDP-3-O-(3-hydroxymyristoyl)glucosamine acyltransferase | (R)-3-Hydroxytetradecanoyl-[acyl-carrier protein] + UDP-3-O-(3-hydroxytetradecanoyl)-D-glucosamine -> acyl carrier protein + proton + UDP-2,3-bis(3-hydroxytetradecanoyl)glucosamine | cytoplasm | 2.3.1.191 | ERR2221118.contigs.RAST.CDS.5477 | -
Lipid A disaccaride synthase | 2,3-Bis(3-hydroxytetradecanoyl)-beta-D-glucosaminyl 1-phosphate + UDP-2,3-bis(3-hydroxytetradecanoyl)glucosamine -> proton + Lipid A Disaccharide + UDP | cytoplasm | 2.4.1.182 | ERR2221118.contigs.RAST.CDS.5474 | -
Tetraacyldisaccharide 4kinase | ATP + Lipid A Disaccharide -> ADP + proton + 2,3,23-Tetrakis(beta-hydroxymyristoyl)-D-glucosaminyl-1,6-beta-D-glucosamine 1,4-bisphosphate | cytoplasm | 2.7.1.130 | ERR2221118.contigs.RAST.CDS.3190 | -
UDP-sugar hydrolase | Water + UDP-2,3-bis(3-hydroxytetradecanoyl)glucosamine -> 2 proton + 2,3-Bis(3-hydroxytetradecanoyl)-beta-D-glucosaminyl 1-phosphate + UMP | cytoplasm | 3.6.1.45 | ERR2221118.contigs.RAST.CDS.406 | -

Genes: ERR2221118.contigs.RAST.CDS.4875, ERR2221118.contigs.RAST.CDS.283, ERR2221118.contigs.RAST.CDS.3711, ERR2221118.contigs.RAST.CDS.2411, ERR2221118.contigs.RAST.CDS.4122, ERR2221118.contigs.RAST.CDS.4883, ERR2221118.contigs.RAST.CDS.5455, ERR2221118.contigs.RAST.CDS.4877, ERR2221118.contigs.RAST.CDS.4876, ERR2221118.contigs.RAST.CDS.4882, ERR2221118.contigs.RAST.CDS.3187, ERR2221118.contigs.RAST.CDS.3959, ERR2221118.contigs.RAST.CDS.3533, ERR2221118.contigs.RAST.CDS.5474, ERR2221118.contigs.RAST.CDS.4878, ERR2221118.contigs.RAST.CDS.3190, ERR2221118.contigs.RAST.CDS.5477, ERR2221118.contigs.RAST.CDS.5422, ERR2221118.contigs.RAST.CDS.406

Subsystem: Lipopolysaccharide biosynthesis